One subsystem of ecModel_batch (Yeast-Species-GEMs, ec_Saccharomyces_eubayanus_GEM), a genome-scale metabolic model of Saccharomyces eubayanus: 802 reactions and 40 genes (part 6 of 7).

582. MLCL (2-18:1, 3-16:0, 4-18:1):PC (1-18:0, 2-18:1) acyltransferase, mitochondrial membrane, EC 2.3.1.23
   monolysocardiolipin (2-18:1, 3-16:0, 4-18:1) + phosphatidylcholine (1-18:0, 2-18:1) → 1-acylglycerophosphocholine (18:0) + cardiolipin (1-18:1, 2-18:1, 3-16:0, 4-18:1)  (mitochondrial membrane)
   Genes: TAZ1

583. MLCL (2-18:1, 3-18:0, 4-16:1):PC (1-18:0, 2-18:1) acyltransferase, mitochondrial membrane (reversible), EC 2.3.1.23
   1-acylglycerophosphocholine (18:0) + cardiolipin (1-18:1, 2-18:1, 3-18:0, 4-16:1) → monolysocardiolipin (2-18:1, 3-18:0, 4-16:1) + phosphatidylcholine (1-18:0, 2-18:1)  (mitochondrial membrane)
   Genes: TAZ1

584. MLCL (2-18:1, 3-16:1, 4-18:1):PC (1-18:0, 2-18:1) acyltransferase, mitochondrial membrane, EC 2.3.1.23
   monolysocardiolipin (2-18:1, 3-16:1, 4-18:1) + phosphatidylcholine (1-18:0, 2-18:1) → 1-acylglycerophosphocholine (18:0) + cardiolipin (1-18:1, 2-18:1, 3-16:1, 4-18:1)  (mitochondrial membrane)
   Genes: TAZ1

585. MLCL (2-18:1, 3-18:1, 4-16:1):PC (1-18:0, 2-18:1) acyltransferase, mitochondrial membrane (reversible), EC 2.3.1.23
   1-acylglycerophosphocholine (18:0) + cardiolipin (1-18:1, 2-18:1, 3-18:1, 4-16:1) → monolysocardiolipin (2-18:1, 3-18:1, 4-16:1) + phosphatidylcholine (1-18:0, 2-18:1)  (mitochondrial membrane)
   Genes: TAZ1

586. MLCL (1-16:0, 2-16:1, 4-16:1):PC (1-18:0, 2-18:1) acyltransferase, mitochondrial membrane, EC 2.3.1.23
   monolysocardiolipin (1-16:0, 2-16:1, 4-16:1) + phosphatidylcholine (1-18:0, 2-18:1) → cardiolipin (1-16:0, 2-16:1, 3-18:1, 4-16:1) + 1-acylglycerophosphocholine (18:0)  (mitochondrial membrane)
   Genes: TAZ1

587. CL (1-16:0, 2-16:1, 3-18:1, 4-16:1) phospholipase (1-position), mitochondrial membrane, EC 3.5.1.-
   H2O + cardiolipin (1-16:0, 2-16:1, 3-18:1, 4-16:1) → H+ + palmitate + monolysocardiolipin (2-16:1, 3-18:1, 4-16:1)  (mitochondrial membrane)
   Genes: CLD1

588. MLCL (1-16:0, 2-16:1, 4-16:1):PC (1-16:0, 2-18:1) acyltransferase, mitochondrial membrane (reversible), EC 2.3.1.23
   cardiolipin (1-16:0, 2-16:1, 3-18:1, 4-16:1) + 1-acylglycerophosphocholine (16:0) → monolysocardiolipin (1-16:0, 2-16:1, 4-16:1) + phosphatidylcholine (1-16:0, 2-18:1)  (mitochondrial membrane)
   Genes: TAZ1

589. MLCL (1-16:0, 2-16:1, 4-16:1):PC (1-16:0, 2-16:1) acyltransferase, mitochondrial membrane, EC 2.3.1.23
   monolysocardiolipin (1-16:0, 2-16:1, 4-16:1) + phosphatidylcholine (1-16:0, 2-16:1) → cardiolipin (1-16:0, 2-16:1, 3-16:1, 4-16:1) + 1-acylglycerophosphocholine (16:0)  (mitochondrial membrane)
   Genes: TAZ1

590. CL (1-16:0, 2-16:1, 3-16:1, 4-16:1) phospholipase (1-position), mitochondrial membrane, EC 3.5.1.-
   H2O + cardiolipin (1-16:0, 2-16:1, 3-16:1, 4-16:1) → H+ + palmitate + monolysocardiolipin (2-16:1, 3-16:1, 4-16:1)  (mitochondrial membrane)
   Genes: CLD1

591. MLCL (1-16:0, 2-16:1, 4-16:1):PC (1-16:0, 2-16:1) acyltransferase, mitochondrial membrane (reversible), EC 2.3.1.23
   cardiolipin (1-16:0, 2-16:1, 3-16:1, 4-16:1) + 1-acylglycerophosphocholine (16:0) → monolysocardiolipin (1-16:0, 2-16:1, 4-16:1) + phosphatidylcholine (1-16:0, 2-16:1)  (mitochondrial membrane)
   Genes: TAZ1

592. MLCL (1-16:0, 2-16:1, 4-16:1):PC (1-16:1, 2-16:1) acyltransferase, mitochondrial membrane, EC 2.3.1.23
   monolysocardiolipin (1-16:0, 2-16:1, 4-16:1) + phosphatidylcholine (1-16:1, 2-16:1) → cardiolipin (1-16:0, 2-16:1, 3-16:1, 4-16:1) + 1-acylglycerophosphocholine (16:1)  (mitochondrial membrane)
   Genes: TAZ1

593. MLCL (1-16:0, 2-16:1, 4-16:1):PC (1-16:1, 2-16:1) acyltransferase, mitochondrial membrane (reversible), EC 2.3.1.23
   cardiolipin (1-16:0, 2-16:1, 3-16:1, 4-16:1) + 1-acylglycerophosphocholine (16:1) → monolysocardiolipin (1-16:0, 2-16:1, 4-16:1) + phosphatidylcholine (1-16:1, 2-16:1)  (mitochondrial membrane)
   Genes: TAZ1

594. MLCL (1-16:0, 2-16:1, 4-16:1):PC (1-18:0, 2-16:1) acyltransferase, mitochondrial membrane, EC 2.3.1.23
   monolysocardiolipin (1-16:0, 2-16:1, 4-16:1) + phosphatidylcholine (1-18:0, 2-16:1) → cardiolipin (1-16:0, 2-16:1, 3-16:1, 4-16:1) + 1-acylglycerophosphocholine (18:0)  (mitochondrial membrane)
   Genes: TAZ1

595. MLCL (1-16:0, 2-16:1, 4-16:1):PC (1-18:0, 2-16:1) acyltransferase, mitochondrial membrane (reversible), EC 2.3.1.23
   cardiolipin (1-16:0, 2-16:1, 3-16:1, 4-16:1) + 1-acylglycerophosphocholine (18:0) → monolysocardiolipin (1-16:0, 2-16:1, 4-16:1) + phosphatidylcholine (1-18:0, 2-16:1)  (mitochondrial membrane)
   Genes: TAZ1

596. MLCL (1-16:0, 2-16:1, 4-16:1):PC (1-18:1, 2-16:1) acyltransferase, mitochondrial membrane, EC 2.3.1.23
   monolysocardiolipin (1-16:0, 2-16:1, 4-16:1) + phosphatidylcholine (1-18:1, 2-16:1) → cardiolipin (1-16:0, 2-16:1, 3-16:1, 4-16:1) + 1-acylglycerophosphocholine (18:1)  (mitochondrial membrane)
   Genes: TAZ1

597. MLCL (1-16:0, 2-16:1, 4-16:1):PC (1-18:1, 2-16:1) acyltransferase, mitochondrial membrane (reversible), EC 2.3.1.23
   cardiolipin (1-16:0, 2-16:1, 3-16:1, 4-16:1) + 1-acylglycerophosphocholine (18:1) → monolysocardiolipin (1-16:0, 2-16:1, 4-16:1) + phosphatidylcholine (1-18:1, 2-16:1)  (mitochondrial membrane)
   Genes: TAZ1

598. MLCL (1-16:0, 2-16:1, 4-16:1):PC (1-16:0, 2-18:1) acyltransferase, mitochondrial membrane, EC 2.3.1.23
   monolysocardiolipin (1-16:0, 2-16:1, 4-16:1) + phosphatidylcholine (1-16:0, 2-18:1) → cardiolipin (1-16:0, 2-16:1, 3-18:1, 4-16:1) + 1-acylglycerophosphocholine (16:0)  (mitochondrial membrane)
   Genes: TAZ1

599. MLCL (1-16:0, 2-16:1, 4-16:1):PC (1-16:1, 2-18:1) acyltransferase, mitochondrial membrane (reversible), EC 2.3.1.23
   cardiolipin (1-16:0, 2-16:1, 3-18:1, 4-16:1) + 1-acylglycerophosphocholine (16:1) → monolysocardiolipin (1-16:0, 2-16:1, 4-16:1) + phosphatidylcholine (1-16:1, 2-18:1)  (mitochondrial membrane)
   Genes: TAZ1

600. MLCL (1-16:0, 2-16:1, 4-16:1):PC (1-16:1, 2-18:1) acyltransferase, mitochondrial membrane, EC 2.3.1.23
   monolysocardiolipin (1-16:0, 2-16:1, 4-16:1) + phosphatidylcholine (1-16:1, 2-18:1) → cardiolipin (1-16:0, 2-16:1, 3-18:1, 4-16:1) + 1-acylglycerophosphocholine (16:1)  (mitochondrial membrane)
   Genes: TAZ1

601. MLCL (1-16:0, 2-16:1, 4-16:1):PC (1-18:0, 2-18:1) acyltransferase, mitochondrial membrane (reversible), EC 2.3.1.23
   cardiolipin (1-16:0, 2-16:1, 3-18:1, 4-16:1) + 1-acylglycerophosphocholine (18:0) → monolysocardiolipin (1-16:0, 2-16:1, 4-16:1) + phosphatidylcholine (1-18:0, 2-18:1)  (mitochondrial membrane)
   Genes: TAZ1

602. MLCL (1-16:0, 2-16:1, 4-16:1):PC (1-18:1, 2-18:1) acyltransferase, mitochondrial membrane, EC 2.3.1.23
   monolysocardiolipin (1-16:0, 2-16:1, 4-16:1) + phosphatidylcholine (1-18:1, 2-18:1) → cardiolipin (1-16:0, 2-16:1, 3-18:1, 4-16:1) + 1-acylglycerophosphocholine (18:1)  (mitochondrial membrane)
   Genes: TAZ1

603. MLCL (1-16:0, 2-16:1, 4-16:1):PC (1-18:1, 2-18:1) acyltransferase, mitochondrial membrane (reversible), EC 2.3.1.23
   cardiolipin (1-16:0, 2-16:1, 3-18:1, 4-16:1) + 1-acylglycerophosphocholine (18:1) → monolysocardiolipin (1-16:0, 2-16:1, 4-16:1) + phosphatidylcholine (1-18:1, 2-18:1)  (mitochondrial membrane)
   Genes: TAZ1

604. MLCL (2-18:1, 3-16:0, 4-18:1):PC (1-18:1, 2-18:1) acyltransferase, mitochondrial membrane, EC 2.3.1.23
   monolysocardiolipin (2-18:1, 3-16:0, 4-18:1) + phosphatidylcholine (1-18:1, 2-18:1) → 1-acylglycerophosphocholine (18:1) + cardiolipin (1-18:1, 2-18:1, 3-16:0, 4-18:1)  (mitochondrial membrane)
   Genes: TAZ1

605. MLCL (2-18:1, 3-18:1, 4-16:1):PC (1-18:1, 2-18:1) acyltransferase, mitochondrial membrane (reversible), EC 2.3.1.23
   1-acylglycerophosphocholine (18:1) + cardiolipin (1-18:1, 2-18:1, 3-18:1, 4-16:1) → monolysocardiolipin (2-18:1, 3-18:1, 4-16:1) + phosphatidylcholine (1-18:1, 2-18:1)  (mitochondrial membrane)
   Genes: TAZ1

606. MLCL (2-18:1, 3-16:1, 4-18:1):PC (1-18:1, 2-18:1) acyltransferase, mitochondrial membrane, EC 2.3.1.23
   monolysocardiolipin (2-18:1, 3-16:1, 4-18:1) + phosphatidylcholine (1-18:1, 2-18:1) → 1-acylglycerophosphocholine (18:1) + cardiolipin (1-18:1, 2-18:1, 3-16:1, 4-18:1)  (mitochondrial membrane)
   Genes: TAZ1

607. MLCL (2-18:1, 3-16:0, 4-18:1):PC (1-18:1, 2-18:1) acyltransferase, mitochondrial membrane (reversible), EC 2.3.1.23
   1-acylglycerophosphocholine (18:1) + cardiolipin (1-18:1, 2-18:1, 3-16:0, 4-18:1) → monolysocardiolipin (2-18:1, 3-16:0, 4-18:1) + phosphatidylcholine (1-18:1, 2-18:1)  (mitochondrial membrane)
   Genes: TAZ1

608. MLCL (1-16:0, 2-16:1, 4-18:1):PC (1-18:1, 2-18:1) acyltransferase, mitochondrial membrane, EC 2.3.1.23
   monolysocardiolipin (1-16:0, 2-16:1, 4-18:1) + phosphatidylcholine (1-18:1, 2-18:1) → 1-acylglycerophosphocholine (18:1) + cardiolipin (1-16:0, 2-16:1, 3-18:1, 4-18:1)  (mitochondrial membrane)
   Genes: TAZ1

609. MLCL (2-18:1, 3-16:1, 4-18:1):PC (1-18:1, 2-18:1) acyltransferase, mitochondrial membrane (reversible), EC 2.3.1.23
   1-acylglycerophosphocholine (18:1) + cardiolipin (1-18:1, 2-18:1, 3-16:1, 4-18:1) → monolysocardiolipin (2-18:1, 3-16:1, 4-18:1) + phosphatidylcholine (1-18:1, 2-18:1)  (mitochondrial membrane)
   Genes: TAZ1

610. MLCL (2-18:1, 3-16:1, 4-18:1):PC (1-16:0, 2-18:1) acyltransferase, mitochondrial membrane, EC 2.3.1.23
   monolysocardiolipin (2-18:1, 3-16:1, 4-18:1) + phosphatidylcholine (1-16:0, 2-18:1) → 1-acylglycerophosphocholine (16:0) + cardiolipin (1-18:1, 2-18:1, 3-16:1, 4-18:1)  (mitochondrial membrane)
   Genes: TAZ1

611. MLCL (2-18:1, 3-16:1, 4-18:1):PC (1-16:0, 2-18:1) acyltransferase, mitochondrial membrane (reversible), EC 2.3.1.23
   1-acylglycerophosphocholine (16:0) + cardiolipin (1-18:1, 2-18:1, 3-16:1, 4-18:1) → monolysocardiolipin (2-18:1, 3-16:1, 4-18:1) + phosphatidylcholine (1-16:0, 2-18:1)  (mitochondrial membrane)
   Genes: TAZ1

612. MLCL (2-18:1, 3-16:1, 4-18:1):PC (1-16:1, 2-18:1) acyltransferase, mitochondrial membrane, EC 2.3.1.23
   monolysocardiolipin (2-18:1, 3-16:1, 4-18:1) + phosphatidylcholine (1-16:1, 2-18:1) → 1-acylglycerophosphocholine (16:1) + cardiolipin (1-18:1, 2-18:1, 3-16:1, 4-18:1)  (mitochondrial membrane)
   Genes: TAZ1

613. MLCL (2-18:1, 3-16:1, 4-18:1):PC (1-16:1, 2-18:1) acyltransferase, mitochondrial membrane (reversible), EC 2.3.1.23
   1-acylglycerophosphocholine (16:1) + cardiolipin (1-18:1, 2-18:1, 3-16:1, 4-18:1) → monolysocardiolipin (2-18:1, 3-16:1, 4-18:1) + phosphatidylcholine (1-16:1, 2-18:1)  (mitochondrial membrane)
   Genes: TAZ1

614. MLCL (1-16:0, 2-16:1, 4-18:1):PC (1-16:1, 2-18:1) acyltransferase, mitochondrial membrane, EC 2.3.1.23
   monolysocardiolipin (1-16:0, 2-16:1, 4-18:1) + phosphatidylcholine (1-16:1, 2-18:1) → 1-acylglycerophosphocholine (16:1) + cardiolipin (1-16:0, 2-16:1, 3-18:1, 4-18:1)  (mitochondrial membrane)
   Genes: TAZ1

615. MLCL (1-16:0, 2-16:1, 4-18:1):PC (1-16:1, 2-16:1) acyltransferase, mitochondrial membrane (reversible), EC 2.3.1.23
   cardiolipin (1-16:0, 2-16:1, 3-16:1, 4-18:1) + 1-acylglycerophosphocholine (16:1) → monolysocardiolipin (1-16:0, 2-16:1, 4-18:1) + phosphatidylcholine (1-16:1, 2-16:1)  (mitochondrial membrane)
   Genes: TAZ1

616. MLCL (1-16:0, 2-16:1, 4-18:1):PC (1-16:0, 2-16:1) acyltransferase, mitochondrial membrane, EC 2.3.1.23
   monolysocardiolipin (1-16:0, 2-16:1, 4-18:1) + phosphatidylcholine (1-16:0, 2-16:1) → cardiolipin (1-16:0, 2-16:1, 3-16:1, 4-18:1) + 1-acylglycerophosphocholine (16:0)  (mitochondrial membrane)
   Genes: TAZ1

617. CL (1-16:0, 2-16:1, 3-16:1, 4-18:1) phospholipase (1-position), mitochondrial membrane, EC 3.5.1.-
   H2O + cardiolipin (1-16:0, 2-16:1, 3-16:1, 4-18:1) → H+ + palmitate + monolysocardiolipin (2-16:1, 3-16:1, 4-18:1)  (mitochondrial membrane)
   Genes: CLD1

618. MLCL (1-16:0, 2-16:1, 4-18:1):PC (1-16:0, 2-16:1) acyltransferase, mitochondrial membrane (reversible), EC 2.3.1.23
   cardiolipin (1-16:0, 2-16:1, 3-16:1, 4-18:1) + 1-acylglycerophosphocholine (16:0) → monolysocardiolipin (1-16:0, 2-16:1, 4-18:1) + phosphatidylcholine (1-16:0, 2-16:1)  (mitochondrial membrane)
   Genes: TAZ1

619. MLCL (1-16:0, 2-16:1, 4-18:1):PC (1-16:1, 2-16:1) acyltransferase, mitochondrial membrane, EC 2.3.1.23
   monolysocardiolipin (1-16:0, 2-16:1, 4-18:1) + phosphatidylcholine (1-16:1, 2-16:1) → cardiolipin (1-16:0, 2-16:1, 3-16:1, 4-18:1) + 1-acylglycerophosphocholine (16:1)  (mitochondrial membrane)
   Genes: TAZ1

620. MLCL (1-16:0, 2-16:1, 4-18:1):PC (1-18:0, 2-16:1) acyltransferase, mitochondrial membrane (reversible), EC 2.3.1.23
   cardiolipin (1-16:0, 2-16:1, 3-16:1, 4-18:1) + 1-acylglycerophosphocholine (18:0) → monolysocardiolipin (1-16:0, 2-16:1, 4-18:1) + phosphatidylcholine (1-18:0, 2-16:1)  (mitochondrial membrane)
   Genes: TAZ1

621. MLCL (1-16:0, 2-16:1, 4-18:1):PC (1-18:0, 2-16:1) acyltransferase, mitochondrial membrane, EC 2.3.1.23
   monolysocardiolipin (1-16:0, 2-16:1, 4-18:1) + phosphatidylcholine (1-18:0, 2-16:1) → cardiolipin (1-16:0, 2-16:1, 3-16:1, 4-18:1) + 1-acylglycerophosphocholine (18:0)  (mitochondrial membrane)
   Genes: TAZ1

622. MLCL (1-16:0, 2-16:1, 4-18:1):PC (1-18:1, 2-16:1) acyltransferase, mitochondrial membrane (reversible), EC 2.3.1.23
   cardiolipin (1-16:0, 2-16:1, 3-16:1, 4-18:1) + 1-acylglycerophosphocholine (18:1) → monolysocardiolipin (1-16:0, 2-16:1, 4-18:1) + phosphatidylcholine (1-18:1, 2-16:1)  (mitochondrial membrane)
   Genes: TAZ1

623. MLCL (1-16:0, 2-16:1, 4-18:1):PC (1-18:1, 2-16:1) acyltransferase, mitochondrial membrane, EC 2.3.1.23
   monolysocardiolipin (1-16:0, 2-16:1, 4-18:1) + phosphatidylcholine (1-18:1, 2-16:1) → cardiolipin (1-16:0, 2-16:1, 3-16:1, 4-18:1) + 1-acylglycerophosphocholine (18:1)  (mitochondrial membrane)
   Genes: TAZ1

624. MLCL (1-16:0, 2-16:1, 4-18:1):PC (1-18:1, 2-18:1) acyltransferase, mitochondrial membrane (reversible), EC 2.3.1.23
   1-acylglycerophosphocholine (18:1) + cardiolipin (1-16:0, 2-16:1, 3-18:1, 4-18:1) → monolysocardiolipin (1-16:0, 2-16:1, 4-18:1) + phosphatidylcholine (1-18:1, 2-18:1)  (mitochondrial membrane)
   Genes: TAZ1

625. MLCL (1-16:0, 2-16:1, 4-18:1):PC (1-16:0, 2-18:1) acyltransferase, mitochondrial membrane, EC 2.3.1.23
   monolysocardiolipin (1-16:0, 2-16:1, 4-18:1) + phosphatidylcholine (1-16:0, 2-18:1) → 1-acylglycerophosphocholine (16:0) + cardiolipin (1-16:0, 2-16:1, 3-18:1, 4-18:1)  (mitochondrial membrane)
   Genes: TAZ1

626. MLCL (1-16:0, 2-16:1, 4-18:1):PC (1-16:0, 2-18:1) acyltransferase, mitochondrial membrane (reversible), EC 2.3.1.23
   1-acylglycerophosphocholine (16:0) + cardiolipin (1-16:0, 2-16:1, 3-18:1, 4-18:1) → monolysocardiolipin (1-16:0, 2-16:1, 4-18:1) + phosphatidylcholine (1-16:0, 2-18:1)  (mitochondrial membrane)
   Genes: TAZ1

627. MLCL (1-16:0, 2-16:1, 4-18:1):PC (1-18:0, 2-18:1) acyltransferase, mitochondrial membrane, EC 2.3.1.23
   monolysocardiolipin (1-16:0, 2-16:1, 4-18:1) + phosphatidylcholine (1-18:0, 2-18:1) → 1-acylglycerophosphocholine (18:0) + cardiolipin (1-16:0, 2-16:1, 3-18:1, 4-18:1)  (mitochondrial membrane)
   Genes: TAZ1

628. MLCL (2-18:1, 3-16:0, 4-18:1):PC (1-18:0, 2-18:1) acyltransferase, mitochondrial membrane (reversible), EC 2.3.1.23
   1-acylglycerophosphocholine (18:0) + cardiolipin (1-18:1, 2-18:1, 3-16:0, 4-18:1) → monolysocardiolipin (2-18:1, 3-16:0, 4-18:1) + phosphatidylcholine (1-18:0, 2-18:1)  (mitochondrial membrane)
   Genes: TAZ1

629. MLCL (1-16:1, 2-16:1, 4-18:1):PC (1-18:0, 2-18:1) acyltransferase, mitochondrial membrane, EC 2.3.1.23
   monolysocardiolipin (1-16:1, 2-16:1, 4-18:1) + phosphatidylcholine (1-18:0, 2-18:1) → 1-acylglycerophosphocholine (18:0) + cardiolipin (1-16:1, 2-16:1, 3-18:1, 4-18:1)  (mitochondrial membrane)
   Genes: TAZ1

630. MLCL (2-18:1, 3-16:1, 4-18:1):PC (1-18:0, 2-18:1) acyltransferase, mitochondrial membrane (reversible), EC 2.3.1.23
   1-acylglycerophosphocholine (18:0) + cardiolipin (1-18:1, 2-18:1, 3-16:1, 4-18:1) → monolysocardiolipin (2-18:1, 3-16:1, 4-18:1) + phosphatidylcholine (1-18:0, 2-18:1)  (mitochondrial membrane)
   Genes: TAZ1

631. MLCL (1-18:0, 2-16:1, 4-16:1):PC (1-18:0, 2-18:1) acyltransferase, mitochondrial membrane, EC 2.3.1.23
   monolysocardiolipin (1-18:0, 2-16:1, 4-16:1) + phosphatidylcholine (1-18:0, 2-18:1) → cardiolipin (1-18:0, 2-16:1, 3-18:1, 4-16:1) + 1-acylglycerophosphocholine (18:0)  (mitochondrial membrane)
   Genes: TAZ1

632. CL (1-18:0, 2-16:1, 3-18:1, 4-16:1) phospholipase (1-position), mitochondrial membrane, EC 3.5.1.-
   H2O + cardiolipin (1-18:0, 2-16:1, 3-18:1, 4-16:1) → H+ + monolysocardiolipin (2-16:1, 3-18:1, 4-16:1) + stearate  (mitochondrial membrane)
   Genes: CLD1

633. MLCL (1-18:0, 2-16:1, 4-16:1):PC (1-16:0, 2-18:1) acyltransferase, mitochondrial membrane (reversible), EC 2.3.1.23
   cardiolipin (1-18:0, 2-16:1, 3-18:1, 4-16:1) + 1-acylglycerophosphocholine (16:0) → monolysocardiolipin (1-18:0, 2-16:1, 4-16:1) + phosphatidylcholine (1-16:0, 2-18:1)  (mitochondrial membrane)
   Genes: TAZ1

634. MLCL (1-18:0, 2-16:1, 4-16:1):PC (1-16:0, 2-16:1) acyltransferase, mitochondrial membrane, EC 2.3.1.23
   monolysocardiolipin (1-18:0, 2-16:1, 4-16:1) + phosphatidylcholine (1-16:0, 2-16:1) → cardiolipin (1-18:0, 2-16:1, 3-16:1, 4-16:1) + 1-acylglycerophosphocholine (16:0)  (mitochondrial membrane)
   Genes: TAZ1

635. CL (1-18:0, 2-16:1, 3-16:1, 4-16:1) phospholipase (1-position), mitochondrial membrane, EC 3.5.1.-
   H2O + cardiolipin (1-18:0, 2-16:1, 3-16:1, 4-16:1) → H+ + monolysocardiolipin (2-16:1, 3-16:1, 4-16:1) + stearate  (mitochondrial membrane)
   Genes: CLD1

636. MLCL (1-18:0, 2-16:1, 4-16:1):PC (1-16:0, 2-16:1) acyltransferase, mitochondrial membrane (reversible), EC 2.3.1.23
   cardiolipin (1-18:0, 2-16:1, 3-16:1, 4-16:1) + 1-acylglycerophosphocholine (16:0) → monolysocardiolipin (1-18:0, 2-16:1, 4-16:1) + phosphatidylcholine (1-16:0, 2-16:1)  (mitochondrial membrane)
   Genes: TAZ1

637. MLCL (1-18:0, 2-16:1, 4-16:1):PC (1-16:1, 2-16:1) acyltransferase, mitochondrial membrane, EC 2.3.1.23
   monolysocardiolipin (1-18:0, 2-16:1, 4-16:1) + phosphatidylcholine (1-16:1, 2-16:1) → cardiolipin (1-18:0, 2-16:1, 3-16:1, 4-16:1) + 1-acylglycerophosphocholine (16:1)  (mitochondrial membrane)
   Genes: TAZ1

638. MLCL (1-18:0, 2-16:1, 4-16:1):PC (1-16:1, 2-16:1) acyltransferase, mitochondrial membrane (reversible), EC 2.3.1.23
   cardiolipin (1-18:0, 2-16:1, 3-16:1, 4-16:1) + 1-acylglycerophosphocholine (16:1) → monolysocardiolipin (1-18:0, 2-16:1, 4-16:1) + phosphatidylcholine (1-16:1, 2-16:1)  (mitochondrial membrane)
   Genes: TAZ1

639. MLCL (1-18:0, 2-16:1, 4-16:1):PC (1-18:0, 2-16:1) acyltransferase, mitochondrial membrane, EC 2.3.1.23
   monolysocardiolipin (1-18:0, 2-16:1, 4-16:1) + phosphatidylcholine (1-18:0, 2-16:1) → cardiolipin (1-18:0, 2-16:1, 3-16:1, 4-16:1) + 1-acylglycerophosphocholine (18:0)  (mitochondrial membrane)
   Genes: TAZ1

640. MLCL (1-18:0, 2-16:1, 4-16:1):PC (1-18:0, 2-16:1) acyltransferase, mitochondrial membrane (reversible), EC 2.3.1.23
   cardiolipin (1-18:0, 2-16:1, 3-16:1, 4-16:1) + 1-acylglycerophosphocholine (18:0) → monolysocardiolipin (1-18:0, 2-16:1, 4-16:1) + phosphatidylcholine (1-18:0, 2-16:1)  (mitochondrial membrane)
   Genes: TAZ1

641. MLCL (1-18:0, 2-16:1, 4-16:1):PC (1-18:1, 2-16:1) acyltransferase, mitochondrial membrane, EC 2.3.1.23
   monolysocardiolipin (1-18:0, 2-16:1, 4-16:1) + phosphatidylcholine (1-18:1, 2-16:1) → cardiolipin (1-18:0, 2-16:1, 3-16:1, 4-16:1) + 1-acylglycerophosphocholine (18:1)  (mitochondrial membrane)
   Genes: TAZ1

642. MLCL (1-18:0, 2-16:1, 4-16:1):PC (1-18:1, 2-16:1) acyltransferase, mitochondrial membrane (reversible), EC 2.3.1.23
   cardiolipin (1-18:0, 2-16:1, 3-16:1, 4-16:1) + 1-acylglycerophosphocholine (18:1) → monolysocardiolipin (1-18:0, 2-16:1, 4-16:1) + phosphatidylcholine (1-18:1, 2-16:1)  (mitochondrial membrane)
   Genes: TAZ1

643. MLCL (1-18:0, 2-16:1, 4-16:1):PC (1-16:0, 2-18:1) acyltransferase, mitochondrial membrane, EC 2.3.1.23
   monolysocardiolipin (1-18:0, 2-16:1, 4-16:1) + phosphatidylcholine (1-16:0, 2-18:1) → cardiolipin (1-18:0, 2-16:1, 3-18:1, 4-16:1) + 1-acylglycerophosphocholine (16:0)  (mitochondrial membrane)
   Genes: TAZ1

644. MLCL (1-18:0, 2-16:1, 4-16:1):PC (1-16:1, 2-18:1) acyltransferase, mitochondrial membrane (reversible), EC 2.3.1.23
   cardiolipin (1-18:0, 2-16:1, 3-18:1, 4-16:1) + 1-acylglycerophosphocholine (16:1) → monolysocardiolipin (1-18:0, 2-16:1, 4-16:1) + phosphatidylcholine (1-16:1, 2-18:1)  (mitochondrial membrane)
   Genes: TAZ1

645. MLCL (1-18:0, 2-16:1, 4-16:1):PC (1-16:1, 2-18:1) acyltransferase, mitochondrial membrane, EC 2.3.1.23
   monolysocardiolipin (1-18:0, 2-16:1, 4-16:1) + phosphatidylcholine (1-16:1, 2-18:1) → cardiolipin (1-18:0, 2-16:1, 3-18:1, 4-16:1) + 1-acylglycerophosphocholine (16:1)  (mitochondrial membrane)
   Genes: TAZ1

646. MLCL (1-18:0, 2-16:1, 4-16:1):PC (1-18:0, 2-18:1) acyltransferase, mitochondrial membrane (reversible), EC 2.3.1.23
   cardiolipin (1-18:0, 2-16:1, 3-18:1, 4-16:1) + 1-acylglycerophosphocholine (18:0) → monolysocardiolipin (1-18:0, 2-16:1, 4-16:1) + phosphatidylcholine (1-18:0, 2-18:1)  (mitochondrial membrane)
   Genes: TAZ1

647. MLCL (1-18:0, 2-16:1, 4-16:1):PC (1-18:1, 2-18:1) acyltransferase, mitochondrial membrane, EC 2.3.1.23
   monolysocardiolipin (1-18:0, 2-16:1, 4-16:1) + phosphatidylcholine (1-18:1, 2-18:1) → cardiolipin (1-18:0, 2-16:1, 3-18:1, 4-16:1) + 1-acylglycerophosphocholine (18:1)  (mitochondrial membrane)
   Genes: TAZ1

648. MLCL (1-18:0, 2-16:1, 4-16:1):PC (1-18:1, 2-18:1) acyltransferase, mitochondrial membrane (reversible), EC 2.3.1.23
   cardiolipin (1-18:0, 2-16:1, 3-18:1, 4-16:1) + 1-acylglycerophosphocholine (18:1) → monolysocardiolipin (1-18:0, 2-16:1, 4-16:1) + phosphatidylcholine (1-18:1, 2-18:1)  (mitochondrial membrane)
   Genes: TAZ1

649. MLCL (1-16:1, 2-16:1, 4-18:1):PC (1-18:1, 2-18:1) acyltransferase, mitochondrial membrane, EC 2.3.1.23
   monolysocardiolipin (1-16:1, 2-16:1, 4-18:1) + phosphatidylcholine (1-18:1, 2-18:1) → 1-acylglycerophosphocholine (18:1) + cardiolipin (1-16:1, 2-16:1, 3-18:1, 4-18:1)  (mitochondrial membrane)
   Genes: TAZ1

650. MLCL (1-16:1, 2-16:1, 4-18:1):PC (1-18:1, 2-18:1) acyltransferase, mitochondrial membrane (reversible), EC 2.3.1.23
   1-acylglycerophosphocholine (18:1) + cardiolipin (1-16:1, 2-16:1, 3-18:1, 4-18:1) → monolysocardiolipin (1-16:1, 2-16:1, 4-18:1) + phosphatidylcholine (1-18:1, 2-18:1)  (mitochondrial membrane)
   Genes: TAZ1

651. MLCL (1-16:1, 2-16:1, 4-18:1):PC (1-16:1, 2-18:1) acyltransferase, mitochondrial membrane, EC 2.3.1.23
   monolysocardiolipin (1-16:1, 2-16:1, 4-18:1) + phosphatidylcholine (1-16:1, 2-18:1) → 1-acylglycerophosphocholine (16:1) + cardiolipin (1-16:1, 2-16:1, 3-18:1, 4-18:1)  (mitochondrial membrane)
   Genes: TAZ1

652. MLCL (1-16:0, 2-16:1, 4-18:1):PC (1-16:1, 2-18:1) acyltransferase, mitochondrial membrane (reversible), EC 2.3.1.23
   1-acylglycerophosphocholine (16:1) + cardiolipin (1-16:0, 2-16:1, 3-18:1, 4-18:1) → monolysocardiolipin (1-16:0, 2-16:1, 4-18:1) + phosphatidylcholine (1-16:1, 2-18:1)  (mitochondrial membrane)
   Genes: TAZ1

653. MLCL (1-18:0, 2-16:1, 4-18:1):PC (1-16:1, 2-18:1) acyltransferase, mitochondrial membrane, EC 2.3.1.23
   monolysocardiolipin (1-18:0, 2-16:1, 4-18:1) + phosphatidylcholine (1-16:1, 2-18:1) → 1-acylglycerophosphocholine (16:1) + cardiolipin (1-18:0, 2-16:1, 3-18:1, 4-18:1)  (mitochondrial membrane)
   Genes: TAZ1

654. MLCL (1-16:1, 2-16:1, 4-18:1):PC (1-16:1, 2-18:1) acyltransferase, mitochondrial membrane (reversible), EC 2.3.1.23
   1-acylglycerophosphocholine (16:1) + cardiolipin (1-16:1, 2-16:1, 3-18:1, 4-18:1) → monolysocardiolipin (1-16:1, 2-16:1, 4-18:1) + phosphatidylcholine (1-16:1, 2-18:1)  (mitochondrial membrane)
   Genes: TAZ1

655. MLCL (1-18:1, 2-16:1, 4-18:1):PC (1-16:1, 2-18:1) acyltransferase, mitochondrial membrane, EC 2.3.1.23
   monolysocardiolipin (1-18:1, 2-16:1, 4-18:1) + phosphatidylcholine (1-16:1, 2-18:1) → 1-acylglycerophosphocholine (16:1) + cardiolipin (1-18:1, 2-16:1, 3-18:1, 4-18:1)  (mitochondrial membrane)
   Genes: TAZ1

656. MLCL (1-18:0, 2-16:1, 4-18:1):PC (1-16:1, 2-16:1) acyltransferase, mitochondrial membrane (reversible), EC 2.3.1.23
   cardiolipin (1-18:0, 2-16:1, 3-16:1, 4-18:1) + 1-acylglycerophosphocholine (16:1) → monolysocardiolipin (1-18:0, 2-16:1, 4-18:1) + phosphatidylcholine (1-16:1, 2-16:1)  (mitochondrial membrane)
   Genes: TAZ1

657. MLCL (1-18:0, 2-16:1, 4-18:1):PC (1-16:0, 2-16:1) acyltransferase, mitochondrial membrane, EC 2.3.1.23
   monolysocardiolipin (1-18:0, 2-16:1, 4-18:1) + phosphatidylcholine (1-16:0, 2-16:1) → cardiolipin (1-18:0, 2-16:1, 3-16:1, 4-18:1) + 1-acylglycerophosphocholine (16:0)  (mitochondrial membrane)
   Genes: TAZ1

658. CL (1-18:0, 2-16:1, 3-16:1, 4-18:1) phospholipase (1-position), mitochondrial membrane, EC 3.5.1.-
   H2O + cardiolipin (1-18:0, 2-16:1, 3-16:1, 4-18:1) → H+ + monolysocardiolipin (2-16:1, 3-16:1, 4-18:1) + stearate  (mitochondrial membrane)
   Genes: CLD1

659. MLCL (1-18:0, 2-16:1, 4-18:1):PC (1-16:0, 2-16:1) acyltransferase, mitochondrial membrane (reversible), EC 2.3.1.23
   cardiolipin (1-18:0, 2-16:1, 3-16:1, 4-18:1) + 1-acylglycerophosphocholine (16:0) → monolysocardiolipin (1-18:0, 2-16:1, 4-18:1) + phosphatidylcholine (1-16:0, 2-16:1)  (mitochondrial membrane)
   Genes: TAZ1

660. MLCL (1-18:0, 2-16:1, 4-18:1):PC (1-16:1, 2-16:1) acyltransferase, mitochondrial membrane, EC 2.3.1.23
   monolysocardiolipin (1-18:0, 2-16:1, 4-18:1) + phosphatidylcholine (1-16:1, 2-16:1) → cardiolipin (1-18:0, 2-16:1, 3-16:1, 4-18:1) + 1-acylglycerophosphocholine (16:1)  (mitochondrial membrane)
   Genes: TAZ1

661. MLCL (1-18:0, 2-16:1, 4-18:1):PC (1-18:0, 2-16:1) acyltransferase, mitochondrial membrane (reversible), EC 2.3.1.23
   cardiolipin (1-18:0, 2-16:1, 3-16:1, 4-18:1) + 1-acylglycerophosphocholine (18:0) → monolysocardiolipin (1-18:0, 2-16:1, 4-18:1) + phosphatidylcholine (1-18:0, 2-16:1)  (mitochondrial membrane)
   Genes: TAZ1

662. MLCL (1-18:0, 2-16:1, 4-18:1):PC (1-18:0, 2-16:1) acyltransferase, mitochondrial membrane, EC 2.3.1.23
   monolysocardiolipin (1-18:0, 2-16:1, 4-18:1) + phosphatidylcholine (1-18:0, 2-16:1) → cardiolipin (1-18:0, 2-16:1, 3-16:1, 4-18:1) + 1-acylglycerophosphocholine (18:0)  (mitochondrial membrane)
   Genes: TAZ1

663. MLCL (1-18:0, 2-16:1, 4-18:1):PC (1-18:1, 2-16:1) acyltransferase, mitochondrial membrane (reversible), EC 2.3.1.23
   cardiolipin (1-18:0, 2-16:1, 3-16:1, 4-18:1) + 1-acylglycerophosphocholine (18:1) → monolysocardiolipin (1-18:0, 2-16:1, 4-18:1) + phosphatidylcholine (1-18:1, 2-16:1)  (mitochondrial membrane)
   Genes: TAZ1

664. MLCL (1-18:0, 2-16:1, 4-18:1):PC (1-18:1, 2-16:1) acyltransferase, mitochondrial membrane, EC 2.3.1.23
   monolysocardiolipin (1-18:0, 2-16:1, 4-18:1) + phosphatidylcholine (1-18:1, 2-16:1) → cardiolipin (1-18:0, 2-16:1, 3-16:1, 4-18:1) + 1-acylglycerophosphocholine (18:1)  (mitochondrial membrane)
   Genes: TAZ1

665. MLCL (1-18:0, 2-16:1, 4-18:1):PC (1-18:1, 2-18:1) acyltransferase, mitochondrial membrane (reversible), EC 2.3.1.23
   1-acylglycerophosphocholine (18:1) + cardiolipin (1-18:0, 2-16:1, 3-18:1, 4-18:1) → monolysocardiolipin (1-18:0, 2-16:1, 4-18:1) + phosphatidylcholine (1-18:1, 2-18:1)  (mitochondrial membrane)
   Genes: TAZ1

666. MLCL (1-18:0, 2-16:1, 4-18:1):PC (1-16:0, 2-18:1) acyltransferase, mitochondrial membrane, EC 2.3.1.23
   monolysocardiolipin (1-18:0, 2-16:1, 4-18:1) + phosphatidylcholine (1-16:0, 2-18:1) → 1-acylglycerophosphocholine (16:0) + cardiolipin (1-18:0, 2-16:1, 3-18:1, 4-18:1)  (mitochondrial membrane)
   Genes: TAZ1

667. MLCL (1-16:1, 2-16:1, 4-18:1):PC (1-16:0, 2-18:1) acyltransferase, mitochondrial membrane (reversible), EC 2.3.1.23
   1-acylglycerophosphocholine (16:0) + cardiolipin (1-16:1, 2-16:1, 3-18:1, 4-18:1) → monolysocardiolipin (1-16:1, 2-16:1, 4-18:1) + phosphatidylcholine (1-16:0, 2-18:1)  (mitochondrial membrane)
   Genes: TAZ1

668. MLCL (1-16:0, 2-18:1, 4-16:1):PC (1-16:0, 2-18:1) acyltransferase, mitochondrial membrane, EC 2.3.1.23
   monolysocardiolipin (1-16:0, 2-18:1, 4-16:1) + phosphatidylcholine (1-16:0, 2-18:1) → cardiolipin (1-16:0, 2-18:1, 3-18:1, 4-16:1) + 1-acylglycerophosphocholine (16:0)  (mitochondrial membrane)
   Genes: TAZ1

669. CL (1-16:0, 2-18:1, 3-18:1, 4-16:1) phospholipase (1-position), mitochondrial membrane, EC 3.5.1.-
   H2O + cardiolipin (1-16:0, 2-18:1, 3-18:1, 4-16:1) → H+ + palmitate + monolysocardiolipin (2-18:1, 3-18:1, 4-16:1)  (mitochondrial membrane)
   Genes: CLD1

670. MLCL (1-16:0, 2-18:1, 4-16:1):PC (1-16:0, 2-18:1) acyltransferase, mitochondrial membrane (reversible), EC 2.3.1.23
   cardiolipin (1-16:0, 2-18:1, 3-18:1, 4-16:1) + 1-acylglycerophosphocholine (16:0) → monolysocardiolipin (1-16:0, 2-18:1, 4-16:1) + phosphatidylcholine (1-16:0, 2-18:1)  (mitochondrial membrane)
   Genes: TAZ1

671. MLCL (1-16:0, 2-18:1, 4-16:1):PC (1-16:0, 2-16:1) acyltransferase, mitochondrial membrane, EC 2.3.1.23
   monolysocardiolipin (1-16:0, 2-18:1, 4-16:1) + phosphatidylcholine (1-16:0, 2-16:1) → cardiolipin (1-16:0, 2-18:1, 3-16:1, 4-16:1) + 1-acylglycerophosphocholine (16:0)  (mitochondrial membrane)
   Genes: TAZ1

672. CL (1-16:0, 2-18:1, 3-16:1, 4-16:1) phospholipase (1-position), mitochondrial membrane, EC 3.5.1.-
   H2O + cardiolipin (1-16:0, 2-18:1, 3-16:1, 4-16:1) → H+ + palmitate + monolysocardiolipin (2-18:1, 3-16:1, 4-16:1)  (mitochondrial membrane)
   Genes: CLD1

673. MLCL (1-16:0, 2-18:1, 4-16:1):PC (1-16:0, 2-16:1) acyltransferase, mitochondrial membrane (reversible), EC 2.3.1.23
   cardiolipin (1-16:0, 2-18:1, 3-16:1, 4-16:1) + 1-acylglycerophosphocholine (16:0) → monolysocardiolipin (1-16:0, 2-18:1, 4-16:1) + phosphatidylcholine (1-16:0, 2-16:1)  (mitochondrial membrane)
   Genes: TAZ1

674. MLCL (1-16:0, 2-18:1, 4-16:1):PC (1-16:1, 2-16:1) acyltransferase, mitochondrial membrane, EC 2.3.1.23
   monolysocardiolipin (1-16:0, 2-18:1, 4-16:1) + phosphatidylcholine (1-16:1, 2-16:1) → cardiolipin (1-16:0, 2-18:1, 3-16:1, 4-16:1) + 1-acylglycerophosphocholine (16:1)  (mitochondrial membrane)
   Genes: TAZ1

675. MLCL (1-16:0, 2-18:1, 4-16:1):PC (1-16:1, 2-16:1) acyltransferase, mitochondrial membrane (reversible), EC 2.3.1.23
   cardiolipin (1-16:0, 2-18:1, 3-16:1, 4-16:1) + 1-acylglycerophosphocholine (16:1) → monolysocardiolipin (1-16:0, 2-18:1, 4-16:1) + phosphatidylcholine (1-16:1, 2-16:1)  (mitochondrial membrane)
   Genes: TAZ1

676. MLCL (1-16:0, 2-18:1, 4-16:1):PC (1-18:0, 2-16:1) acyltransferase, mitochondrial membrane, EC 2.3.1.23
   monolysocardiolipin (1-16:0, 2-18:1, 4-16:1) + phosphatidylcholine (1-18:0, 2-16:1) → cardiolipin (1-16:0, 2-18:1, 3-16:1, 4-16:1) + 1-acylglycerophosphocholine (18:0)  (mitochondrial membrane)
   Genes: TAZ1

677. MLCL (1-16:0, 2-18:1, 4-16:1):PC (1-18:0, 2-16:1) acyltransferase, mitochondrial membrane (reversible), EC 2.3.1.23
   cardiolipin (1-16:0, 2-18:1, 3-16:1, 4-16:1) + 1-acylglycerophosphocholine (18:0) → monolysocardiolipin (1-16:0, 2-18:1, 4-16:1) + phosphatidylcholine (1-18:0, 2-16:1)  (mitochondrial membrane)
   Genes: TAZ1

678. MLCL (1-16:0, 2-18:1, 4-16:1):PC (1-18:1, 2-16:1) acyltransferase, mitochondrial membrane, EC 2.3.1.23
   monolysocardiolipin (1-16:0, 2-18:1, 4-16:1) + phosphatidylcholine (1-18:1, 2-16:1) → cardiolipin (1-16:0, 2-18:1, 3-16:1, 4-16:1) + 1-acylglycerophosphocholine (18:1)  (mitochondrial membrane)
   Genes: TAZ1

679. MLCL (1-16:0, 2-18:1, 4-16:1):PC (1-18:1, 2-16:1) acyltransferase, mitochondrial membrane (reversible), EC 2.3.1.23
   cardiolipin (1-16:0, 2-18:1, 3-16:1, 4-16:1) + 1-acylglycerophosphocholine (18:1) → monolysocardiolipin (1-16:0, 2-18:1, 4-16:1) + phosphatidylcholine (1-18:1, 2-16:1)  (mitochondrial membrane)
   Genes: TAZ1

680. MLCL (1-16:0, 2-18:1, 4-16:1):PC (1-16:1, 2-18:1) acyltransferase, mitochondrial membrane, EC 2.3.1.23
   monolysocardiolipin (1-16:0, 2-18:1, 4-16:1) + phosphatidylcholine (1-16:1, 2-18:1) → cardiolipin (1-16:0, 2-18:1, 3-18:1, 4-16:1) + 1-acylglycerophosphocholine (16:1)  (mitochondrial membrane)
   Genes: TAZ1

681. MLCL (1-16:0, 2-18:1, 4-16:1):PC (1-16:1, 2-18:1) acyltransferase, mitochondrial membrane (reversible), EC 2.3.1.23
   cardiolipin (1-16:0, 2-18:1, 3-18:1, 4-16:1) + 1-acylglycerophosphocholine (16:1) → monolysocardiolipin (1-16:0, 2-18:1, 4-16:1) + phosphatidylcholine (1-16:1, 2-18:1)  (mitochondrial membrane)
   Genes: TAZ1

682. MLCL (1-16:0, 2-18:1, 4-16:1):PC (1-18:0, 2-18:1) acyltransferase, mitochondrial membrane, EC 2.3.1.23
   monolysocardiolipin (1-16:0, 2-18:1, 4-16:1) + phosphatidylcholine (1-18:0, 2-18:1) → cardiolipin (1-16:0, 2-18:1, 3-18:1, 4-16:1) + 1-acylglycerophosphocholine (18:0)  (mitochondrial membrane)
   Genes: TAZ1

683. MLCL (1-16:0, 2-18:1, 4-16:1):PC (1-18:0, 2-18:1) acyltransferase, mitochondrial membrane (reversible), EC 2.3.1.23
   cardiolipin (1-16:0, 2-18:1, 3-18:1, 4-16:1) + 1-acylglycerophosphocholine (18:0) → monolysocardiolipin (1-16:0, 2-18:1, 4-16:1) + phosphatidylcholine (1-18:0, 2-18:1)  (mitochondrial membrane)
   Genes: TAZ1

684. MLCL (1-16:0, 2-18:1, 4-16:1):PC (1-18:1, 2-18:1) acyltransferase, mitochondrial membrane, EC 2.3.1.23
   monolysocardiolipin (1-16:0, 2-18:1, 4-16:1) + phosphatidylcholine (1-18:1, 2-18:1) → cardiolipin (1-16:0, 2-18:1, 3-18:1, 4-16:1) + 1-acylglycerophosphocholine (18:1)  (mitochondrial membrane)
   Genes: TAZ1

685. MLCL (1-16:0, 2-18:1, 4-16:1):PC (1-18:1, 2-18:1) acyltransferase, mitochondrial membrane (reversible), EC 2.3.1.23
   cardiolipin (1-16:0, 2-18:1, 3-18:1, 4-16:1) + 1-acylglycerophosphocholine (18:1) → monolysocardiolipin (1-16:0, 2-18:1, 4-16:1) + phosphatidylcholine (1-18:1, 2-18:1)  (mitochondrial membrane)
   Genes: TAZ1

686. MLCL (1-18:0, 2-16:1, 4-18:1):PC (1-18:1, 2-18:1) acyltransferase, mitochondrial membrane, EC 2.3.1.23
   monolysocardiolipin (1-18:0, 2-16:1, 4-18:1) + phosphatidylcholine (1-18:1, 2-18:1) → 1-acylglycerophosphocholine (18:1) + cardiolipin (1-18:0, 2-16:1, 3-18:1, 4-18:1)  (mitochondrial membrane)
   Genes: TAZ1

687. MLCL (1-18:1, 2-16:1, 4-18:1):PC (1-18:1, 2-18:1) acyltransferase, mitochondrial membrane (reversible), EC 2.3.1.23
   1-acylglycerophosphocholine (18:1) + cardiolipin (1-18:1, 2-16:1, 3-18:1, 4-18:1) → monolysocardiolipin (1-18:1, 2-16:1, 4-18:1) + phosphatidylcholine (1-18:1, 2-18:1)  (mitochondrial membrane)
   Genes: TAZ1

688. MLCL (1-18:1, 2-16:1, 4-18:1):PC (1-18:0, 2-18:1) acyltransferase, mitochondrial membrane, EC 2.3.1.23
   monolysocardiolipin (1-18:1, 2-16:1, 4-18:1) + phosphatidylcholine (1-18:0, 2-18:1) → 1-acylglycerophosphocholine (18:0) + cardiolipin (1-18:1, 2-16:1, 3-18:1, 4-18:1)  (mitochondrial membrane)
   Genes: TAZ1

Subsystem: Glycerophospholipid metabolism